RNA polymerase - Sneathiella marina
KEGG pathway snea03020
Organism: Sneathiella marina (Prokaryotes > Bacteria > Alphaproteobacteria > Sneathiella)
Derived from the reference map by orthology, which does not show that the pathway is active here.
Class: Genetic Information Processing > Transcription

[Genes]
- rpoB (NBZ79_13940): DNA-directed RNA polymerase subunit beta [K03043; EC 2.7.7.6]
- rpoC (NBZ79_13935): DNA-directed RNA polymerase subunit beta' [K03046; EC 2.7.7.6]
- NBZ79_13785: DNA-directed RNA polymerase subunit alpha [K03040; EC 2.7.7.6]
